Pathway: Phenylalanine metabolism - Picosynechococcus sp. PCC 7002
KEGG pathway syp00360
Organism: Picosynechococcus sp. PCC 7002 (Prokaryotes > Bacteria > Cyanobacteriota > Picosynechococcus)
The steps and any description are KEGG's general ones. This genome's genes are matched to them by orthology.
Class: Metabolism > Amino acid metabolism

Reactions
- Phenylpyruvate <=> L-Phenylalanine. L-Phenylalanine + 2-Oxoglutarate <=> Phenylpyruvate + L-Glutamate (R00694, EC 2.6.1.1, 2.6.1.9). Catalysed by aspartate aminotransferase: aspC (SYNPCC7002_A0512); histidinol-phosphate aminotransferase: hisC (SYNPCC7002_A0511).
- Phenylpyruvate => 2-Hydroxyphenylacetate. Phenylpyruvate + Oxygen <=> 2-Hydroxyphenylacetate + CO2 (R01372, EC 1.13.11.27). Catalysed by 4-hydroxyphenylpyruvate dioxygenase: SYNPCC7002_A2710.
- Phenylpyruvate <=> 2-Hydroxy-3-phenylpropenoate (R01378, EC 5.3.2.1). Catalysed by phenylpyruvate tautomerase: SYNPCC7002_A0567.
- L-Phenylalanine => 2-Phenylacetamide. L-Phenylalanine + Oxygen <=> 2-Phenylacetamide + CO2 (R00698, EC 1.11.1.21). Catalysed by catalase-peroxidase: katG (SYNPCC7002_A2422).
